Gla
Organism: Mus musculus (translated from human by orthology)
Modification: phosphorylation
Evidence: text mining, prediction, high-throughput screens or automatic expansion of pathway diagrams; not curated as such by hand; the effect may be indirect

Proteins and sites reported downstream:
Tp53: Ser18 [REACH; PMID 21917129]
Trp53: Ser18 [REACH; PMID 21917129]